Organism: Solanum tuberosum
Source: MapMan bin assignment (PLAZA 5.0)

Genes assigned to this bin (2):
- LOC102577923 (NAD-dependent epimerase/dehydratase family protein-like protein)
- LOC102582256 (GDP-mannose 3,5-epimerase 2)

MapMan bin: Redox homeostasis > ascorbate-based redox regulation > ascorbate metabolism > L-galactose biosynthesis pathway > GDP-D-mannose-epimerase (GME)
Identifier: 10.5.6.1.4
Parent bin: Redox homeostasis > ascorbate-based redox regulation > ascorbate metabolism > L-galactose biosynthesis pathway
